ADP-L-glycero-beta-D-manno-heptose biosynthesis in Geothermobacter hydrogeniphilus

Class: Nucleotide-sugar biosynthesis. Proteins placed by automatic annotation (unreviewed entries).

Sub-pathway: ADP-L-glycero-beta-D-manno-heptose from D-glycero-beta-D-manno-heptose 7-phosphate
Step 3 of 4: D-glycero-beta-D-manno-heptose 1-phosphate adenylyltransferase (EC 2.7.7.70); D-glycero-beta-D-manno-heptose-7-phosphate kinase (EC 2.7.1.167). Genes: hldE (B5V00_10710, A0A1X0Y1G3)
  D-glycero-beta-D-manno-heptose 1-phosphate + ATP + H(+) = ADP-D-glycero-beta-D-manno-heptose + diphosphate [RHEA:27465]
  D-glycero-beta-D-manno-heptose 7-phosphate + ATP = D-glycero-beta-D-manno-heptose 1,7-bisphosphate + ADP + H(+) [RHEA:27473]
